Organism: Cenchrus purpureus
Source: MapMan bin assignment (PLAZA 5.0)

Genes assigned to this bin (6):
GWHGAORA021996 GWHGAORA062506 GWHGAORA022442 GWHGAORA062157 GWHGAORA062158 GWHGAORA022443

MapMan bin: RNA biosynthesis > transcriptional regulation > C2C2 transcription factor superfamily > GATA trancription factor families > transcription factor (D-GATA)
Identifier: 15.5.1.3.3
Parent bin: RNA biosynthesis > transcriptional regulation > C2C2 transcription factor superfamily > GATA trancription factor families
